Acetyl-CoA biosynthesis in Paenibacillus xylanilyticus

Class: Metabolic intermediate biosynthesis. Proteins placed by automatic annotation (unreviewed entries).

Sub-pathway: acetyl-CoA from acetate
Step 1 of 2: acetate kinase (EC 2.7.2.1). Genes: ackA (HP552_23900, A0A7Y6C0K7)
  acetate + ATP = acetyl phosphate + ADP [RHEA:11352]
